# Chromatin organisation > chromatin structure > DNA bridging > linker histone (H1)

Organism: Eucalyptus grandis
Source: MapMan bin assignment (PLAZA 5.0)

Genes assigned to this bin (3):
- LOC104415421 (histone H1)
- LOC104426609 (histone H1)
- LOC104419672 (histone H1)

Identifier: 12.1.2.1
Parent bin: Chromatin organisation > chromatin structure > DNA bridging
